# Coenzyme metabolism > tetrahydrofolate metabolism > tetrahydrofolate (THF) interconversions > 5-formyl-THF cycloligase

Organism: Vaccinium macrocarpon
Source: MapMan bin assignment (PLAZA 5.0)

Genes assigned to this bin (1):
- vmacro19336

Identifier: 7.5.7.5
Parent bin: Coenzyme metabolism > tetrahydrofolate metabolism > tetrahydrofolate (THF) interconversions
